Pectin degradation in Chryseobacterium limigenitum

Class: Glycan metabolism. Proteins placed by automatic annotation (unreviewed entries).

Sub-pathway: 2-dehydro-3-deoxy-D-gluconate from pectin
Step 1 of 5: pectinesterase (EC 3.1.1.11). Genes: SAMN05216324_12422 (A0A1K2IWA5), SAMN05216324_12428 (A0A1K2IY43)
  [(1->4)-alpha-D-galacturonosyl methyl ester](n) + n H2O = [(1->4)-alpha-D-galacturonosyl](n) + n methanol + n H(+) [RHEA:22380]
Step 4 of 5: 5-dehydro-4-deoxy-D-glucuronate isomerase (EC 5.3.1.17). Genes: kduI (SAMN05216324_12431, A0A1K2IWQ1)
  5-dehydro-4-deoxy-D-glucuronate = 3-deoxy-D-glycero-2,5-hexodiulosonate [RHEA:23896]
